Arginine biosynthesis - Candidatus Sulfidibacterium hydrothermale
KEGG pathway shyr00220
Organism: Candidatus Sulfidibacterium hydrothermale (Prokaryotes > Bacteria > Bacteroidota > Sulfidibacterium)
Derived from the reference map by orthology, which does not show that the pathway is active here.
Class: Metabolism > Amino acid metabolism

Arginine biosynthesis, ornithine => arginine (module M00844, complete in this genome)
1) Carbamoyl phosphate + L-Ornithine => L-Citrulline. Carbamoyl phosphate + L-Ornithine <=> Orthophosphate + L-Citrulline (R01398, EC 2.1.3.3). Catalysed by ornithine carbamoyltransferase: LA303_12975.
2) L-Citrulline + L-Aspartate => N-(L-Arginino)succinate. ATP + L-Citrulline + L-Aspartate <=> AMP + Diphosphate + N-(L-Arginino)succinate (R01954, EC 6.3.4.5). Catalysed by argininosuccinate synthase: argG (LA303_08210).
3) N-(L-Arginino)succinate => L-Arginine + Fumarate. N-(L-Arginino)succinate <=> Fumarate + L-Arginine (R01086, EC 4.3.2.1). Catalysed by argininosuccinate lyase: argH (LA303_08240).

Arginine biosynthesis, glutamate => acetylcitrulline => arginine (module M00845, partly present)
1) L-Glutamate => N-Acetyl-L-glutamate. Reaction R00259. No gene is listed for this step.
2) N-Acetyl-L-glutamate => N-Acetyl-L-glutamate 5-phosphate. ATP + N-Acetyl-L-glutamate <=> ADP + N-Acetyl-L-glutamate 5-phosphate (R02649, EC 2.7.2.8). Catalysed by acetylglutamate kinase: argB (LA303_08230).
3) N-Acetyl-L-glutamate 5-phosphate => N-Acetyl-L-glutamate 5-semialdehyde. N-Acetyl-L-glutamate 5-semialdehyde + Orthophosphate + NADP+ <=> N-Acetyl-L-glutamate 5-phosphate + NADPH + H+ (R03443, EC 1.2.1.38). Catalysed by N-acetyl-gamma-glutamyl-phosphate reductase: argC (LA303_08215).
4) N-Acetyl-L-glutamate 5-semialdehyde => N-Acetylornithine. N-Acetylornithine + 2-Oxoglutarate <=> N-Acetyl-L-glutamate 5-semialdehyde + L-Glutamate (R02283, EC 2.6.1.11). Catalysed by acetylornithine/N-succinyldiaminopimelate aminotransferase: LA303_08225.
5) N-Acetylornithine + Carbamoyl phosphate => N-Acetyl-L-citrulline. Reaction R07245. No gene is listed for this step.
6) N-Acetyl-L-citrulline => L-Citrulline. N-Acetyl-L-citrulline + H2O <=> Acetate + L-Citrulline (R09107, EC 3.5.1.16). Catalysed by acetylornithine deacetylase: LA303_08235.
7) L-Citrulline + L-Aspartate => N-(L-Arginino)succinate. Reaction R01954 (argG), as in step 2 of module M00844.
8) N-(L-Arginino)succinate => L-Arginine + Fumarate. Reaction R01086 (argH), as in step 3 of module M00844.

Ornithine-ammonia cycle (module M00978, partly present)
1) Ammonia => L-Glutamine. ATP + L-Glutamate + Ammonia <=> ADP + Orthophosphate + L-Glutamine (R00253, EC 6.3.1.2). Catalysed by glutamine synthetase: LA303_11000.
2) L-Glutamine => Carbamoyl phosphate. 2 ATP + L-Glutamine + HCO3- + H2O <=> 2 ADP + Orthophosphate + L-Glutamate + Carbamoyl phosphate (R00575, EC 6.3.5.5). Catalysed by carbamoyl-phosphate synthase large subunit: carB (LA303_11980); carbamoyl-phosphate synthase small subunit: carA (LA303_11985).
3) Carbamoyl phosphate => L-Citrulline. Reaction R01398 (LA303_12975), as in step 1 of module M00844.
4) L-Citrulline => N-(L-Arginino)succinate. Reaction R01954 (argG), as in step 2 of module M00844.
5) N-(L-Arginino)succinate => L-Arginine. Reaction R01086 (argH), as in step 3 of module M00844.
6) L-Arginine => CO2 + Ammonia. Reaction R13308. No gene is listed for this step.

Further reactions
N-Acetylornithine => L-Ornithine. N-Acetylornithine + H2O <=> Acetate + L-Ornithine (R00669, EC 3.5.1.16). Catalysed by acetylornithine deacetylase: LA303_08235.
Ammonia <=> Carbamoyl phosphate. ATP + Ammonia + HCO3- <=> ADP + Carbamoyl phosphate + H2O (R00150, EC 2.7.2.2). Catalysed by carbamate kinase: arcC (LA303_04860), arcC (LA303_12690).
L-Glutamate <=> Ammonia. L-Glutamate + NADP+ + H2O <=> 2-Oxoglutarate + Ammonia + NADPH + H+ (R00248, EC 1.4.1.4). Catalysed by glutamate dehydrogenase (NADP+): gdhA (LA303_04135), gdhA (LA303_06185).
L-Arginine <=> L-Citrulline. L-Arginine + H2O <=> L-Citrulline + Ammonia (R00552, EC 3.5.3.6). Catalysed by arginine deiminase: LA303_04025.
L-Glutamine => Ammonia. L-Glutamine + H2O <=> L-Glutamate + Ammonia (R00256, EC 3.5.1.2, 6.3.5.5). Catalysed by glutaminase: LA303_03065; carbamoyl-phosphate synthase large subunit: carB; carbamoyl-phosphate synthase small subunit: carA.
2-Oxoglutarate => L-Glutamate. L-Aspartate + 2-Oxoglutarate <=> Oxaloacetate + L-Glutamate (R00355, EC 2.6.1.1). Catalysed by aspartate aminotransferase: LA303_03995, LA303_08665.

Modules complete in this genome
Arginine biosynthesis, ornithine => arginine (M00844)
